MapMan bin: Photosynthesis > photophosphorylation > chlororespiration > non-heme diiron quinol oxidase (PTOX)
Species: Brassica rapa
Database: MapMan bin assignment (PLAZA 5.0)
Identifier: 1.1.8.2
Parent bin: Photosynthesis > photophosphorylation > chlororespiration

Genes assigned to this bin (1):
- BraA01t01306Z
